Pfreii (Penicillium-GEMs): ajugose biosynthesis II (galactinol-independent)
Organism: Penicillium freii
3 reactions and 1 gene.
The model file names no subsystems; reactions are grouped by the subsystem or pathway that their identifiers have in BiGG, VMH, KEGG or MetaCyc, so a group may be only a fragment of its pathway.

- 2 verbascose => ajugose + stachyose. no name ENZRXN-13151, encoded by KUM60969.1.
- 2 stachyose => raffinose + verbascose. no name ENZRXN-13150, encoded by KUM60969.1.
- 2 raffinose => sucrose + stachyose. no name ENZRXN-13149, encoded by KUM60969.1.